A KEGG organism pathway
Organism: Mariprofundus ferrinatatus (Prokaryotes > Bacteria > other Pseudomonadota > Mariprofundus)
Projected from a reference pathway through KEGG orthologs, so not all of it need apply to this organism.

Reaction sequence 1
Step 1: Sedoheptulose 7-phosphate <=> D-glycero-beta-D-manno-Heptose 7-phosphate (R05645, EC 5.3.1.28). Catalysed by D-sedoheptulose 7-phosphate isomerase: Ga0123462_0459.
Step 2: D-glycero-beta-D-manno-Heptose 7-phosphate => D-glycero-beta-D-manno-Heptose 1,7-bisphosphate. ATP + D-glycero-beta-D-manno-Heptose 7-phosphate <=> ADP + D-glycero-beta-D-manno-Heptose 1,7-bisphosphate (R05646, EC 2.7.1.167). Catalysed by D-glycero-beta-D-manno-heptose-7-phosphate kinase: Ga0123462_1195.
Step 3: D-glycero-beta-D-manno-Heptose 1,7-bisphosphate => D-glycero-beta-D-manno-Heptose 1-phosphate. D-glycero-beta-D-manno-Heptose 1,7-bisphosphate + H2O <=> D-glycero-beta-D-manno-Heptose 1-phosphate + Orthophosphate (R05647, EC 3.1.3.82). Catalysed by D-glycero-D-manno-heptose 1,7-bisphosphate phosphatase: Ga0123462_0479.
Step 4: D-glycero-beta-D-manno-Heptose 1-phosphate => ADP-D-glycero-beta-D-manno-heptose. ATP + D-glycero-beta-D-manno-Heptose 1-phosphate <=> Diphosphate + ADP-D-glycero-beta-D-manno-heptose (R05644, EC 2.7.7.70). Catalysed by D-glycero-beta-D-manno-heptose 1-phosphate adenylyltransferase: Ga0123462_0456.
Step 5: ADP-D-glycero-beta-D-manno-heptose <=> ADP-L-glycero-beta-D-manno-heptose (R05176, EC 5.1.3.20). Catalysed by ADP-L-glycero-D-manno-heptose 6-epimerase: Ga0123462_0962.

Reaction sequence 2
Step 1: D-Ribulose 5-phosphate <=> D-Arabinose 5-phosphate. D-Arabinose 5-phosphate <=> D-Ribulose 5-phosphate (R01530, EC 5.3.1.13). Catalysed by arabinose-5-phosphate isomerase: Ga0123462_1259.
Step 2: D-Arabinose 5-phosphate => 3-Deoxy-D-manno-octulosonate 8-phosphate. 3-Deoxy-D-manno-octulosonate 8-phosphate + Orthophosphate <=> Phosphoenolpyruvate + D-Arabinose 5-phosphate + H2O (R03254, EC 2.5.1.55). Catalysed by 2-dehydro-3-deoxyphosphooctonate aldolase (KDO 8-P synthase): Ga0123462_0446.
Step 3: 3-Deoxy-D-manno-octulosonate 8-phosphate => 3-Deoxy-D-manno-octulosonate. 3-Deoxy-D-manno-octulosonate 8-phosphate + H2O <=> 3-Deoxy-D-manno-octulosonate + Orthophosphate (R03350, EC 3.1.3.45). Catalysed by 3-deoxy-D-manno-octulosonate 8-phosphate phosphatase (KDO 8-P phosphatase): Ga0123462_1260.
Step 4: 3-Deoxy-D-manno-octulosonate => CMP-3-deoxy-D-manno-octulosonate. CTP + 3-Deoxy-D-manno-octulosonate <=> Diphosphate + CMP-3-deoxy-D-manno-octulosonate (R03351, EC 2.7.7.38). Catalysed by 3-deoxy-manno-octulosonate cytidylyltransferase (CMP-KDO synthetase): Ga0123462_1196.

Reaction sequence 3
Step 1: D-Glucose 1-phosphate => dTDP-glucose. dTTP + D-Glucose 1-phosphate <=> Diphosphate + dTDP-glucose (R02328, EC 2.7.7.24). Catalysed by glucose-1-phosphate thymidylyltransferase: Ga0123462_0542, Ga0123462_1133.
Step 2: dTDP-glucose => dTDP-4-oxo-6-deoxy-D-glucose. dTDP-glucose <=> dTDP-4-oxo-6-deoxy-D-glucose + H2O (R06513, EC 4.2.1.46). Catalysed by dTDP-glucose 4,6-dehydratase: Ga0123462_0545, Ga0123462_1132.
Step 3: dTDP-4-oxo-6-deoxy-D-glucose <=> dTDP-4-dehydro-beta-L-rhamnose (R06514, EC 5.1.3.13). Catalysed by dTDP-4-dehydrorhamnose 3,5-epimerase: Ga0123462_0543, Ga0123462_2140.
Step 4: dTDP-4-dehydro-beta-L-rhamnose => dTDP-L-rhamnose. dTDP-L-rhamnose + NADP+ <=> dTDP-4-dehydro-beta-L-rhamnose + NADPH + H+ (R02777, EC 1.1.1.133). Catalysed by dTDP-4-dehydrorhamnose reductase: Ga0123462_0544.

Reaction sequence 4
Step 1: UDP-N-acetyl-alpha-D-glucosamine => UDP-2-acetamido-2,6-dideoxy-beta-L-arabino-hexos-4-ulose. UDP-N-acetyl-alpha-D-glucosamine <=> UDP-2-acetamido-2,6-dideoxy-beta-L-arabino-hexos-4-ulose + H2O (R09697, EC 4.2.1.115). Catalysed by UDP-N-acetylglucosamine 4,6-dehydratase: Ga0123462_1143.
Step 2: UDP-2-acetamido-2,6-dideoxy-beta-L-arabino-hexos-4-ulose <=> UDP-2-acetamido-2,6-dideoxy-beta-L-lyxo-4-hexulose (R12553, EC 1.1.1.367). Catalysed by UDP-2-acetamido-2,6-beta-L-arabino-hexul-4-ose reductase: Ga0123462_1142.
Step 3: UDP-2-acetamido-2,6-dideoxy-beta-L-lyxo-4-hexulose => UDP-2-acetamido-2,6-dideoxy-beta-L-talose. UDP-2-acetamido-2,6-dideoxy-beta-L-lyxo-4-hexulose + NADPH + H+ <=> UDP-2-acetamido-2,6-dideoxy-beta-L-talose + NADP+ (R12552, EC 1.1.1.367). Catalysed by UDP-2-acetamido-2,6-beta-L-arabino-hexul-4-ose reductase: Ga0123462_1142.
Step 4: UDP-2-acetamido-2,6-dideoxy-beta-L-talose <=> UDP-N-acetyl-beta-L-fucosamine (R10676, EC 5.1.3.28). Catalysed by UDP-N-acetyl-L-fucosamine synthase: Ga0123462_1141.

Reaction sequence 5
Step 1: GDP-mannose => GDP-4-dehydro-6-deoxy-D-mannose. GDP-mannose <=> GDP-4-dehydro-6-deoxy-D-mannose + H2O (R00888, EC 4.2.1.47). Catalysed by GDPmannose 4,6-dehydratase: Ga0123462_1135.
Step 2: GDP-4-dehydro-6-deoxy-D-mannose => GDP-L-fucose. GDP-L-fucose + NADP+ <=> GDP-4-dehydro-6-deoxy-D-mannose + NADPH + H+ (R05692, EC 1.1.1.271). Catalysed by GDP-L-fucose synthase: Ga0123462_1134.

Reaction sequence 6 (genes listed for only part of it)
Step 1: Sedoheptulose 7-phosphate <=> D-glycero-alpha-D-manno-Heptose 7-phosphate (R09769, EC 5.3.1.28). Catalysed by D-sedoheptulose 7-phosphate isomerase: Ga0123462_0459.
Step 2: D-glycero-alpha-D-manno-Heptose 7-phosphate => D-glycero-alpha-D-manno-Heptose 1,7-bisphosphate. Reaction R09770. No gene is listed for this step.
Step 3: D-glycero-alpha-D-manno-Heptose 1,7-bisphosphate => D-glycero-alpha-D-manno-Heptose 1-phosphate. D-glycero-alpha-D-manno-Heptose 1,7-bisphosphate + H2O <=> D-glycero-alpha-D-manno-Heptose 1-phosphate + Orthophosphate (R09771, EC 3.1.3.83). Catalysed by D-glycero-D-manno-heptose 1,7-bisphosphate phosphatase: Ga0123462_0479.
Step 4: D-glycero-alpha-D-manno-Heptose 1-phosphate => GDP-D-glycero-alpha-D-manno-heptose. Reaction R09772. No gene is listed for this step.

Reaction sequence 7 (genes listed for only part of it)
Step 1: D-Glucose 1-phosphate <=> CDP-glucose. CTP + D-Glucose 1-phosphate <=> Diphosphate + CDP-glucose (R00956, EC 2.7.7.33). Catalysed by glucose-1-phosphate cytidylyltransferase: Ga0123462_2142.
Step 2: CDP-glucose => CDP-4-dehydro-6-deoxy-D-glucose. CDP-glucose <=> CDP-4-dehydro-6-deoxy-D-glucose + H2O (R02426, EC 4.2.1.45). Catalysed by CDP-glucose 4,6-dehydratase: Ga0123462_2141.
Step 3: CDP-4-dehydro-6-deoxy-D-glucose => CDP-4-dehydro-3,6-dideoxy-D-glucose. Reaction R03391 or R03392. No gene is listed for this step.
Step 4: CDP-4-dehydro-3,6-dideoxy-D-glucose => CDP-abequose. Reaction R08711. No gene is listed for this step.

Further reactions
UDP-glucose => UDP-glucuronate. UDP-glucose + H2O + 2 NAD+ <=> UDP-glucuronate + 2 NADH + 2 H+ (R00286, EC 1.1.1.22). Catalysed by UDPglucose 6-dehydrogenase: Ga0123462_1153.
dTDP-4-oxo-6-deoxy-D-glucose => dTDP-4-amino-4,6-dideoxy-D-galactose. dTDP-4-amino-4,6-dideoxy-D-galactose + 2-Oxoglutarate <=> dTDP-4-oxo-6-deoxy-D-glucose + L-Glutamate (R04438, EC 2.6.1.59). Catalysed by dTDP-4-amino-4,6-dideoxygalactose transaminase: Ga0123462_1194.
dTDP-4-amino-4,6-dideoxy-D-glucose => dTDP-4-acetamido-4,6-dideoxy-D-glucose. Acetyl-CoA + dTDP-4-amino-4,6-dideoxy-D-glucose <=> CoA + dTDP-4-acetamido-4,6-dideoxy-D-glucose (R10174, EC 2.3.1.209). Catalysed by dTDP-4-amino-4,6-dideoxy-D-glucose acyltransferase: Ga0123462_1149.
D-Mannose 1-phosphate <=> GDP-mannose. GTP + D-Mannose 1-phosphate <=> Diphosphate + GDP-mannose (R00885, EC 2.7.7.13). Catalysed by mannose-1-phosphate guanylyltransferase / mannose-6-phosphate isomerase: Ga0123462_0591.
D-Glucose 1-phosphate <=> UDP-glucose. UTP + D-Glucose 1-phosphate <=> Diphosphate + UDP-glucose (R00289, EC 2.7.7.9). Catalysed by UTP--glucose-1-phosphate uridylyltransferase: Ga0123462_0046.
N-Acetyl-alpha-D-glucosamine 1-phosphate => UDP-N-acetyl-alpha-D-glucosamine. UTP + N-Acetyl-alpha-D-glucosamine 1-phosphate <=> Diphosphate + UDP-N-acetyl-alpha-D-glucosamine (R00416, EC 2.7.7.23). Catalysed by bifunctional UDP-N-acetylglucosamine pyrophosphorylase / glucosamine-1-phosphate N-acetyltransferase: Ga0123462_1800.

Compounds on the reference map, across all species
UDP-glucose; UDP-N-acetyl-alpha-D-glucosamine; GDP-mannose; D-Glucose 1-phosphate; CMP-N-acetylneuraminate; UDP-glucuronate; D-Ribulose 5-phosphate; UDP-N-acetyl-D-galactosamine; N-Acetylneuraminate; D-Mannose 6-phosphate; GDP-L-fucose; CDP-glucose; D-Mannose 1-phosphate; N-Acetyl-D-mannosamine; dTDP-4-dehydro-beta-L-rhamnose; dTDP-glucose; Ferricytochrome b5; Ferrocytochrome b5; D-Arabinose 5-phosphate; UDP-N-acetyl-D-mannosamine; 3-Deoxy-D-manno-octulosonate; CDP-4-dehydro-6-deoxy-D-glucose; GDP-4-dehydro-6-deoxy-D-mannose; CDP-abequose; UDP-L-rhamnose; UDP-L-iduronate; GDP-6-deoxy-D-talose; GDP-6-deoxy-D-mannose; dTDP-6-deoxy-beta-L-talose; dTDP-L-rhamnose; N-Glycoloyl-neuraminate; CDP-3,6-dideoxy-D-glucose; CDP-3,6-dideoxy-D-mannose; CMP-N-glycoloylneuraminate; UDP-4-dehydro-6-deoxy-D-glucose; CMP-3-deoxy-D-manno-octulosonate; N-Acetyl-D-mannosamine 6-phosphate; dTDP-4-amino-4,6-dideoxy-D-glucose; CDP-4-dehydro-3,6-dideoxy-D-glucose; dTDP-4-amino-4,6-dideoxy-D-galactose; 3-Deoxy-D-manno-octulosonate 8-phosphate; N-Acetyl-alpha-D-glucosamine 1-phosphate; UDP-N-acetyl-2-amino-2-deoxy-D-glucuronate; UDP-2-acetamido-4-dehydro-2,6-dideoxyglucose; UDP-2-acetamido-4-amino-2,4,6-trideoxy-alpha-D-glucose; Sedoheptulose 7-phosphate; dTDP-4-acetamido-4,6-dideoxy-D-glucose; UDP-N-acetyl-D-mannosaminouronate; N-Acetylneuraminate 9-phosphate; ADP-D-glycero-beta-D-manno-heptose; ADP-L-glycero-beta-D-manno-heptose; dTDP-D-fucose; D-glycero-beta-D-manno-Heptose 7-phosphate; D-glycero-beta-D-manno-Heptose 1-phosphate; D-glycero-beta-D-manno-Heptose 1,7-bisphosphate; dTDP-4-oxo-6-deoxy-D-glucose; dTDP-3-oxo-6-deoxy-D-glucose; dTDP-3-amino-3,6-dideoxy-D-glucose; UDP-N-acetyl-D-galactosaminuronic acid; UDP-L-Ara4N; UDP-L-Ara4FN; UDP-L-Ara4O; Undecaprenyl phosphate alpha-L-Ara4FN; Undecaprenyl phosphate alpha-L-Ara4N; CDP-4-dehydro-3,6-dideoxy-D-glucose epimer; CDP-ascarylose; UDP-4-keto-rhamnose; UDP-2,3-diacetamido-2,3-dideoxy-alpha-D-glucuronate; UDP-2,3-diacetamido-2,3-dideoxy-alpha-D-mannuronate; UDP-2-acetamido-2,6-dideoxy-beta-L-arabino-hexos-4-ulose; D-glycero-alpha-D-manno-Heptose 7-phosphate; D-glycero-alpha-D-manno-Heptose 1,7-bisphosphate; D-glycero-alpha-D-manno-Heptose 1-phosphate; GDP-D-glycero-alpha-D-manno-heptose; dTDP-3-amino-3,6-dideoxy-alpha-D-galactopyranose; dTDP-3-dehydro-6-deoxy-alpha-D-galactopyranose; UDP-4-amino-4,6-dideoxy-N-acetyl-beta-L-altrosamine; UDP-2,4-bis(acetamido)-2,4,6-trideoxy-beta-L-altropyranose; 2,4-Bis(acetamido)-2,4,6-trideoxy-beta-L-altropyranose; Pseudaminic acid; CMP-pseudaminic acid; dTDP-3-acetamido-3,6-dideoxy-alpha-D-galactopyranose; UDP-N,N'-diacetylbacillosamine; UDP-2-acetamido-3-amino-2,3-dideoxy-alpha-D-glucuronate; UDP-2-acetamido-2-deoxy-alpha-D-ribo-hex-3-uluronate; dTDP-4-acetamido-4,6-dideoxy-alpha-D-galactose; N,N'-Diacetyllegionaminate; CMP-N,N'-diacetyllegionaminate; 2,4-Diacetamido-2,4,6-trideoxy-D-mannopyranose; GDP-4-dehydro-3,6-dideoxy-alpha-D-mannose; GDP-beta-L-colitose; GDP-4-amino-4,6-dideoxy-alpha-D-mannose; GDP-4-acetamido-4,6-dideoxy-alpha-D-mannose; dTDP-alpha-D-fucofuranose; UDP-2-acetamido-2,6-dideoxy-beta-L-talose; UDP-2-acetamido-2,6-dideoxy-beta-L-lyxo-4-hexulose; UDP-N-acetyl-beta-L-fucosamine; 3-Deoxy-D-glycero-D-galacto-non-2-ulopyranosonate; 3-Deoxy-D-glycero-D-galacto-non-2-ulopyranosonate 9-phosphate; CMP-3-deoxy-D-glycero-D-galacto-non-2-ulopyranosonate; UDP-2-acetamido-2-deoxy-alpha-D-galacturonamide; UDP-2,3-dideoxy-2-acetamido-3-acetamidino-alpha-D-mannuronic acid; UDP-2-acetamido-4-(D-alanylamino)-2,4,6-trideoxy-alpha-D-glucopyranose; UDP-2-acetamido-4-(D-alanylamino)-2,4,6-trideoxy-alpha-D-mannopyranose; 2-Acetamido-4-(D-alanylamino)-2,4,6-trideoxy-D-mannopyranose; 5-N-Acetyl-7-N-(D-alanyl)-legionaminic acid; CMP-5-N-acetyl-7-N-(D-alanyl)-legionaminic acid; UDP-2,4-diacetamido-2,4,6-trideoxy-beta-L-idose; UDP-2,4-diacetamido-2,4,6-trideoxy-beta-L-gulose; 2,4-Diacetamido-2,4,6-trideoxy-beta-L-gulose; 5,7-Diacetamido-3,5,7,9-tetradeoxy-L-glycero-D-galacto-non-2-ulosonic acid; CMP-5,7-diacetamido-3,5,7,9-tetradeoxy-L-glycero-D-galacto-non-2-ulosonic acid; dTDP-3-acetamido-3,6-dideoxy-alpha-D-glucose; UDP-2-acetamido-2,6-dideoxy-alpha-D-galactose; UDP-2-acetamido-2,6-dideoxy-alpha-D-glucose; UDP-2,6-dideoxy-2-acetamidino-beta-L-galactose; UDP-4-amino-4,6-dideoxy-N-acetyl-beta-L-idosamine; GDP-N-formyl-alpha-D-perosamine; UDP-2-acetamido-4-amino-2,4,6-trideoxy-D-galactose; UDP-2-acetamido-2-deoxy-L-altruronic acid; UDP-N-acetyl-alpha-D-xylosamine; UDP-yelosamine

Name of this pathway: O-Antigen nucleotide sugar biosynthesis - Mariprofundus ferrinatatus
KEGG pathway mfn00541
Class: Metabolism > Glycan biosynthesis and metabolism

Modules complete in this genome
CMP-KDO biosynthesis, ribulose-5P => CMP-KDO (M00063)
ADP-LDmanHep biosynthesis, sedoheptulose-7P => ADP-LDmanHep (M00064)
dTDP-L-Rha biosynthesis, Glc-1P => dTDP-L-Rha (M00793)
UDP-L-FucNAc biosynthesis, UDP-GlcNAc => UDP-L-FucNAc (M00923)
GDP-L-Fuc biosynthesis, GDP-Man => GDP-L-Fuc (M01016)

Related pathways
Pentose phosphate pathway; Fructose and mannose metabolism; Amino sugar and nucleotide sugar metabolism; Lipopolysaccharide biosynthesis
